One subsystem of AGORA2 Ralstonia pickettii 52, a genome-scale metabolic model of Ralstonia pickettii 52, version 2.01: 9 reactions and 14 genes.

1. acetyl-CoA C-acyltransferase (butanoyl-CoA) (r), EC 2.3.1.16
   Acetyl-CoA + Butanoyl-CoA ⇌ 3-Oxohexanoyl-CoA + CoA  (cytosol)
   Genes: (C0Q88_RS22150 or C0Q88_RS04480 or C0Q88_RS04810 or C0Q88_RS03380 or C0Q88_RS21615 or C0Q88_RS11275 or C0Q88_RS22125) or (C0Q88_RS16685 or C0Q88_RS22125 or C0Q88_RS11275 or C0Q88_RS04810 or C0Q88_RS04480 or C0Q88_RS22150)

2. acetyl-CoA C-acyltransferase (hexanoyl-CoA) (r), EC 2.3.1.16
   Acetyl-CoA + Hexanoyl-CoA (n-C6:0CoA) ⇌ 3-Oxooctanoyl-CoA + CoA  (cytosol)
   Genes: C0Q88_RS22125 or C0Q88_RS03380 or C0Q88_RS21615 or C0Q88_RS11275 or C0Q88_RS04810 or C0Q88_RS04480 or C0Q88_RS22150

3. acetyl-CoA C-acyltransferase (octanoyl-CoA) (r), EC 2.3.1.16
   Acetyl-CoA + Octanoyl-CoA (n-C8:0CoA) ⇌ 3-Oxodecanoyl-CoA + CoA  (cytosol)
   Genes: C0Q88_RS22125 or C0Q88_RS03380 or C0Q88_RS21615 or C0Q88_RS11275 or C0Q88_RS04810 or C0Q88_RS04480 or C0Q88_RS22150

4. acetyl-CoA C-acyltransferase (decanoyl-CoA) (r), EC 2.3.1.16
   Acetyl-CoA + Decanoyl-CoA (n-C10:0CoA) ⇌ 3-Oxododecanoyl-CoA + CoA  (cytosol)
   Genes: C0Q88_RS22125 or C0Q88_RS11275 or C0Q88_RS21615 or C0Q88_RS03380 or C0Q88_RS04480 or C0Q88_RS22150 or C0Q88_RS04810

5. acetyl-CoA C-acyltransferase (dodecanoyl-CoA) (r), EC 2.3.1.16
   Acetyl-CoA + Dodecanoyl-CoA (n-C12:0CoA) ⇌ 3-Oxotetradecanoyl-CoA + CoA  (cytosol)
   Genes: C0Q88_RS21615 or C0Q88_RS11275 or C0Q88_RS03380 or C0Q88_RS22125 or C0Q88_RS04810 or C0Q88_RS22150 or C0Q88_RS04480

6. acetyl-CoA C-acyltransferase (tetradecanoyl-CoA) (r), EC 2.3.1.16
   Acetyl-CoA + Tetradecanoyl-CoA (n-C14:0CoA) ⇌ 3-oxopalmitoyl-CoA(4-) + CoA  (cytosol)
   Genes: C0Q88_RS22125 or C0Q88_RS11275 or C0Q88_RS21615 or C0Q88_RS03380 or C0Q88_RS04480 or C0Q88_RS22150 or C0Q88_RS04810

7. Acetyl Coenzyme A Carboxylase, EC 6.4.1.2
   Acetyl-CoA + ATP + Bicarbonate → ADP + H+ + Malonyl-CoA + phosphate  (cytosol)
   Genes: C0Q88_RS16455

8. Malonyl Coenzyme A-Acp Transacylase, EC 2.3.1.85
   acyl carrier protein + Malonyl-CoA ⇌ CoA + Malonyl-[acyl-carrier protein]  (cytosol)
   Genes: C0Q88_RS11410 or C0Q88_RS07130

9. Acetyl Coenzyme A Acp Transacylase, EC 2.3.1.38
   acyl carrier protein + Acetyl-CoA ⇌ Acetyl-ACP + CoA  (cytosol)
   Genes: C0Q88_RS07145 and (C0Q88_RS07125 or C0Q88_RS09635)

Genes: C0Q88_RS22150, C0Q88_RS04480, C0Q88_RS04810, C0Q88_RS03380, C0Q88_RS21615, C0Q88_RS11275, C0Q88_RS22125, C0Q88_RS16685, C0Q88_RS16455, C0Q88_RS07145, C0Q88_RS07125, C0Q88_RS09635, C0Q88_RS11410, C0Q88_RS07130

Subsystem: Fatty acid oxidation